Carbohydrate-active enzymes of one genome, by CAZy family (locus or protein name [GenBank protein]).
Glycoside Hydrolases (GH) in 14 proteins; GlycosylTransferases (GT) in 25 proteins; Carbohydrate Esterases (CE) in 7 proteins; Carbohydrate-Binding Modules (CBM) in 11 proteins

GH3
  ICJ70_15100 (NagZ) [UNT53854.1]
GH13
  ICJ70_20890 [UNT54935.1]
GH18
  ICJ70_05730 [UNT56561.1]
GH23
  ICJ70_20795 [UNT54917.1]
GH25
  ICJ70_08575 [UNT57056.1]
GH73
  ICJ70_21290 [UNT55014.1]
  ICJ70_21235 [UNT55003.1]
GH73+CBM50
  ICJ70_15925 [UNT54005.1]
GH126
  ICJ70_09005 [UNT57136.1]
GH170
  ICJ70_08245 [UNT56993.1]
GHnc
  ICJ70_02290 [UNT55950.1]
  ICJ70_10190 [UNT57363.1]
GT2
  ICJ70_09020 [UNT57138.1]
  ICJ70_05720 [UNT56559.1]
  ICJ70_12335 [UNT53343.1]
  ICJ70_09805 [UNT57291.1]
  ICJ70_11245 [UNT57562.1]
  ICJ70_04830 [UNT56393.1]
  ICJ70_23815 [UNT55473.1]
  ICJ70_22315 [UNT55208.1]
  ICJ70_18820 [UNT54545.1]
GT4
  ICJ70_18830 [UNT54547.1]
  ICJ70_05620 [UNT56542.1]
  ICJ70_17225 (BshA) [UNT54250.1]
  ICJ70_18835 [UNT54548.1]
  ICJ70_09810 [UNT57292.1]
GT26
  ICJ70_21295 [UNT57898.1]
GT28
  ICJ70_12865 [UNT53444.1]
GT51
  ICJ70_06020 [UNT56616.1]
  ICJ70_06870 [UNT56736.1]
  ICJ70_16890 [UNT54186.1]
  ICJ70_21855 [UNT55120.1]
GT119
  ICJ70_03095 [UNT56102.1]
  ICJ70_19800 (FtsW) [UNT54731.1]
  ICJ70_20010 [UNT54770.1]
  ICJ70_22025 [UNT55151.1]
GTnc
  ICJ70_22340 [UNT55213.1]
CE4
  ICJ70_12925 [UNT53456.1]
  ICJ70_05715 [UNT57772.1]
  ICJ70_04250 [UNT56303.1]
  ICJ70_10970 [UNT57514.1]
  ICJ70_02260 [UNT55944.1]
  ICJ70_22450 [UNT55232.1]
CE9
  ICJ70_15660 (NagA) [UNT53955.1]
CBM50
  ICJ70_17465 [UNT54297.1]
  ICJ70_00425 [UNT55603.1]
  ICJ70_17065 [UNT54220.1]
  ICJ70_08045 [UNT56955.1]
  ICJ70_22650 [UNT55271.1]
  ICJ70_04050 [UNT56264.1]
CBM50+CBM50
  ICJ70_00790 [UNT55674.1]
  ICJ70_21200 [UNT54996.1]
CBM50+CBM50+CBM50+GH18
  ICJ70_07260 [UNT56809.1]
CBM50+CBM50+GH18
  ICJ70_03475 [UNT57755.1]

Name of this entry: Lysinibacillus capsici NEB659.